ecModel (Yeast-Species-GEMs, ec_Saccharomyces_cerevisiae_GEM): Sulfur relay system
Organism: Saccharomyces cerevisiae S288C
3 reactions and 3 genes.

1. hydrogen peroxide reductase (thioredoxin) (arm) (arm_r_0552)
   hydrogen peroxide + TRX1 → pmet_r_0552  (peroxisome)
   Genes: (TRX2 and AHP1) or (TRX1 and AHP1)

2. hydrogen peroxide reductase (thioredoxin) (No1) (r_0552No1)
   2.9026e-07 prot_P22803 [cytoplasm] + pmet_r_0552 [peroxisome] + 2.9026e-07 prot_P38013 [cytoplasm] → 2 H2O [peroxisome] + TRX1 disulphide [peroxisome]
   Genes: TRX2 and AHP1

3. hydrogen peroxide reductase (thioredoxin) (No2) (r_0552No2)
   2.9026e-07 prot_P22217 [cytoplasm] + pmet_r_0552 [peroxisome] + 2.9026e-07 prot_P38013 [cytoplasm] → 2 H2O [peroxisome] + TRX1 disulphide [peroxisome]
   Genes: TRX1 and AHP1